One subsystem of KBase model GCF_000214725.1, a genome-scale metabolic model of Methanobacterium paludis: 18 reactions.
The model file names no subsystems; reactions are grouped by the subsystem or pathway that their identifiers have in BiGG, VMH, KEGG or MetaCyc, so a group may be only a fragment of its pathway.

1. phosphoenolpyruvate:D-arabinose-5-phosphate C-(1-carboxyvinyl)transferase (phosphate-hydrolysing, 2-carboxy-2-oxoethyl-forming), EC 2.5.1.55, 4.1.2.16
   H2O + Phosphoenolpyruvate + D-Arabinose5-phosphate -> Phosphate + 3-Deoxy-D-manno-octulosonate8-phosphate  (cytosol)
   KEGG R03254

2. 3-Deoxy-D-manno-octulosonate-8-phosphate 8-phosphohydrolase, EC 3.1.3.45
   H2O + 3-Deoxy-D-manno-octulosonate8-phosphate -> Phosphate + KDO  (cytosol)
   KEGG R03350

3. CTP:3-deoxy-D-manno-octulosonate cytidylyltransferase, EC 2.7.7.38
   CTP + KDO -> PPi + H+ + CMP-KDO  (cytosol)
   KEGG R03351

4. CMP-3-deoxy-D-manno-oct-2-ulosonate:(KDO)-lipid IVA 3-deoxy-D-manno-oct-2-ulosonate transferase, EC 2.4.99.13
   CMP-KDO + KDO-lipid IV(A) -> CMP + H+ + kdo2-lipid iva  (cytosol)
   KEGG R06285

5. Endotoxin Synthesis (lauroyl transferase), EC 2.3.1.-, 2.3.1.241
   kdo2-lipid iva + Dodecanoyl-ACP -> Lauroyl-KDO2-lipid IV(A) + ACP  (cytosol)
   KEGG R05146

6. Endotoxin Synthesis (myristoyl transferase), EC 2.3.1.-
   Lauroyl-KDO2-lipid IV(A) + Myristoyl-ACP -> kdo2-lipid a + ACP  (cytosol)
   KEGG R05075

7. CMP-3-deoxy-D-manno-oct-2-ulosonate:lipid IVA 3-deoxy-D-manno-oct-2-ulosonate transferase, EC 2.4.99.12
   CMP-KDO + Lipid IV(A) -> CMP + H+ + KDO-lipid IV(A)  (cytosol)
   KEGG R04658

8. (R)-3-Hydroxytetradecanoly-[acyl-carrier-protein]:UDP-N-acetyl-glucosamine 3-O-(3-hydroxytetradecanoyl)transferase, EC 2.3.1.129
   UDP-N-acetylglucosamine + H+ + HMA -> UDP-3-O-(beta-hydroxymyristoyl)-N-acetylglucosamine + ACP  (cytosol)
   KEGG R04567

9. UDP-3-O-[(3R)-3-hydroxymyristoyl]-N-acetylglucosamine amidohydrolase, EC 3.5.1.108
   H2O + UDP-3-O-(beta-hydroxymyristoyl)-N-acetylglucosamine -> Acetate + UDP-3-O-(beta-hydroxymyristoyl)-D-glucosamine  (cytosol)
   KEGG R04587

10. (3R)-3-hydroxymyristoyl-[acyl-carrier protein]:UDP-3-O-[(3R)-3-hydroxymyristoyl]-alpha-D-glucosamine N-acetyltransferase, EC 2.3.1.191
   UDP-3-O-(beta-hydroxymyristoyl)-D-glucosamine + HMA -> UDP-2,3-bis(3-hydroxytetradecanoyl)glucosamine + ACP  (cytosol)
   KEGG R04550

11. UDP-2,3-bis[(3R)-3-hydroxymyristoyl]-alpha-D-glucosamine 2,3-bis[(3R)-3-hydroxymyristoyl]-beta-D-glucosaminyl 1-phosphate phosphohydrolase, EC 3.6.1.54
   H2O + UDP-2,3-bis(3-hydroxytetradecanoyl)glucosamine -> 2 H+ + UMP + Lipid X  (cytosol)
   KEGG R04549

12. UDP-2,3-bis(3-hydroxytetradecanoyl)glucosamine:2,3-bis-(3-hydroxytetradecanoyl)-alpha-D-glucosaminyl-1-phosphate 2,3-bis(3-hydroxytetradecanoyl)-glucosaminyltransferase, EC 2.4.1.182
   UDP-2,3-bis(3-hydroxytetradecanoyl)glucosamine + Lipid X -> UDP + Lipid A disaccharide  (cytosol)
   KEGG R04606

13. ATP:2,3,2',3'-tetrakis(3-hydroxytetradecanoyl)-D-glucosaminyl-beta-D-1,6-glucosaminyl-alpha-phosphate 4-O'-phosphotransferase, EC 2.7.1.130
   ATP + Lipid A disaccharide -> ADP + H+ + Lipid IV(A)  (cytosol)
   KEGG R04657

14. D-glycero-beta-D-manno-heptose-7-phosphate aldose-ketose-isomerase, EC 5.3.1.28
   Sedoheptulose7-phosphate -> D-Glycero-D-manno-heptose7-phosphate  (cytosol)
   KEGG R09768

15. ATP:D-glycero-beta-D-manno-heptose 7-phosphate 1-phosphotransferase, EC 2.7.1.167
   ATP + D-Glycero-D-manno-heptose7-phosphate -> ADP + H+ + D-Glycero-D-manno-heptose1-7-bisphosphate  (cytosol)
   KEGG R05646

16. D-glycero-beta-D-manno-heptose 1,7-bisphosphate 7-phosphohydrolase, EC 3.1.3.82
   H2O + D-Glycero-D-manno-heptose1-7-bisphosphate -> Phosphate + D-Glycero-D-manno-heptose1-phosphate  (cytosol)
   KEGG R05647

17. ATP:D-glycero-beta-D-manno-heptose 1-phosphate adenylyltransferase, EC 2.7.7.70
   ATP + D-Glycero-D-manno-heptose1-phosphate -> PPi + ADP-D-glycero-D-manno-heptose  (cytosol)
   KEGG R05644

18. ADP-D-glycero-D-manno-heptose 6-epimerase, EC 5.1.3.20
   ADP-D-glycero-D-manno-heptose -> ADP-L-glycero-D-manno-heptose  (cytosol)
   KEGG R05176

Subsystem: Lipopolysaccharide biosynthesis